Organism: Schrenkiella parvula
Source: MapMan bin assignment (PLAZA 5.0)

Factor (9):
Sp3g05770, Sp2g09610, Sp7g18480, Sp3g13200, Sp3g28400, Sp4g15760, Sp1g10070, Sp5g27610, Sp4g17460

Factor (6):
Sp2g24330, Sp3g18960, Sp3g21550, Sp5g29410, Sp6g16530, Sp7g11680

Factor (4):
Sp5g25835 Sp6g26460 Sp1g35510 SpUn0004_0260

PPR-type factor activities (69):
Sp7g13000, Sp2g30210, Sp1g04560, Sp6g34650, Sp3g07490, Sp7g19370, Sp2g04830, Sp2g06170, Sp5g00180, Sp6g25370, Sp7g11860, Sp4g12460, Sp2g02380, Sp3g09690, Sp4g04850, Sp4g25500, Sp2g19300, Sp2g00450, Sp5g12900, Sp3g16130, Sp3g04090, Sp1g11430, Sp4g27390, Sp3g27000, Sp6g36320,
Sp6g34410, Sp6g14800, Sp3g12100, Sp3g22660, Sp3g13870, Sp5g08390, Sp1g13870, Sp3g28930, Sp7g30240, Sp7g15510, Sp3g19960, Sp5g13510, Sp1g06730, Sp7g28610, Sp7g30220, Sp1g22860, Sp3g10930, Sp4g04980, Sp2g15910, Sp7g17450, Sp2g14680, Sp1g15740, Sp1g04940, Sp3g17080, SpUn0157_0020,
Sp1g09630, Sp5g29750, Sp3g01390, Sp1g13840, Sp4g26960, Sp2g14020, Sp7g13980, Sp5g14920, Sp7g35650, SpUn0026_0010, Sp3g20450, Sp6g17650, Sp5g35540, Sp3g02560, Sp5g05170, Sp1g17560, Sp7g35040, Sp1g37970, Sp6g30720

Co-factor (1):
Sp6g15250

MapMan bin: RNA processing > organelle machinery > RNA modification > C-to-U RNA editing
Identifier: 16.11.3.3
Parent bin: RNA processing > organelle machinery > RNA modification
Child terms with annotated genes: RNA processing > organelle machinery > RNA modification > C-to-U RNA editing > RNA editing factor (MORF) (9); RNA processing > organelle machinery > RNA modification > C-to-U RNA editing > RNA editing factor (ORRM) (6); RNA processing > organelle machinery > RNA modification > C-to-U RNA editing > RNA editing factor (OZ) (4); RNA processing > organelle machinery > RNA modification > C-to-U RNA editing > PPR-type RNA editing factor activities (69); RNA processing > organelle machinery > RNA modification > C-to-U RNA editing > RNA editing co-factor (WTG1) (1)
